Organism: Lactuca sativa
Source: MapMan bin assignment (PLAZA 5.0)

Envelope to bridging (2):
Lsat_1_v5_gn_1_59620, Lsat_1_v5_gn_2_57641

Movement (9):
Lsat_1_v5_gn_1_105000, Lsat_1_v5_gn_1_105040, Lsat_1_v5_gn_2_86000, Lsat_1_v5_gn_2_86020, Lsat_1_v5_gn_4_103680, Lsat_1_v5_gn_4_20780, Lsat_1_v5_gn_7_115521, Lsat_1_v5_gn_7_65181, Lsat_1_v5_gn_9_88621

Shape determination (10):
Lsat_1_v5_gn_1_80781, Lsat_1_v5_gn_2_86661, Lsat_1_v5_gn_3_11200, Lsat_1_v5_gn_3_25461, Lsat_1_v5_gn_4_159441, Lsat_1_v5_gn_4_19300, Lsat_1_v5_gn_5_61101, Lsat_1_v5_gn_5_69280, Lsat_1_v5_gn_6_83700, Lsat_1_v5_gn_9_77100

MapMan bin: Cytoskeleton organisation > nuclear dynamics
Identifier: 20.4
Parent bin: Cytoskeleton organisation
Child terms with annotated genes: Cytoskeleton organisation > nuclear dynamics > nuclear envelope to cytoskeleton bridging (2); Cytoskeleton organisation > nuclear dynamics > nuclear movement (9); Cytoskeleton organisation > nuclear dynamics > nuclear shape determination (10)
